# Zfp711
Organism: Mus musculus (translated from human by orthology)
Identifier: E9PUP8

Regulation collected from pathway and interaction resources:
1. Atm (Serine-protein kinase ATM) acts on Zfp711 [SPIKE; PMID 17525332]
2. Binding partners, no direction known: Phf8 [HINT, IntAct, Lit-BM-17; PMID 20346720, 34356104]